pyridoxal 5'-phosphate salvage II (plants)

Organism: Zea mays M37W
Source: MaizeGDB_E2P2_M37W E2P2 pathway table (computationally predicted pathway/genome database)

Identifier: PWY-7204
Synonyms: vitamin B6 salvage (plants)
Pathway class: Vitamin B6 Biosynthesis
Evidence in the reference record: computational

Summary (from the reference record of this pathway):
Vitamin B6 is a group term for pyridoxal (PL), pyridoxine (PN), pyridoxamine (PM) and their 5'-phosphorylated derivatives pyridoxal 5'-phosphate (PLP), pyridoxine 5'-phosphate (PNP) and pyridoxamine 5'-phosphate (PMP) which are also referred to as vitamers. Plants, fungi and bacteria possess the biosynthetic capability to produce vitamin B6 via a de novo PLP biosynthesis [PMID 17822383] however auxotrophic organisms such as mammalians require the external uptake of the non-phosphorylated vitamers which are then being converted to PLP in the intracellular vitamin B6 salvage pathway [PMID 15483325]. Pyridoxal 5'-phosphate is considered the active form of vitamin B6 and is involved as essential cofactor in amino acid biosynthetic pathways [PMID 7840669] [PMID 11402193] [PMID 11344332] and a diversity of other enzymatic reactions [PMID 17512961] [PMID 19145213]. In plants, PLP is known as cofactor of various key enzymes which play a role in ethylene biosynthesis [PMID 10557240], chlorophyll and tetrapyrrole synthesis [PMID 12767809], de novo sphingolipid biosynthesis [PMID 11171191] and carbohydrate metabolism [PMID 6778873]. Moreover, vitamers have been shown to have antioxidant properties impeding the formation of reactive oxygen species (ROS) and are considered to be involved in stress response pathways [PMID 10687384] [PMID 17227548] [PMID 19903353] [PMID 19145213]. The vitamin B6 salvage pathway for plants is very similar to the bacterial variant (see pyridoxal 5'-phosphate salvage I). Three enzymes from plants catalyzing main reactions in the salvage pathway have been characterized so far. The non-phophorylated vitamers PL, PN, and PM are phosphorylated to PLP, PNP, and PMP through pyridoxal kinase(s). So far the phosphorylation of pyridoxal to pyridoxal 5'-phosphate has been demonstrated in wheat and Arabidopsis. Although not tested as substrates in these experiments it is expected that the pyridoxal kinase works likewise with pyridoxine and pyridoxamine [PMID 12244454] [PMID 15499907]. The reverse reactions catalyzed by phosphatases have been suggested based on homologues of microbial and animal genes that exist in plant genomes but no enzymes have been reported yet. The formed phosphorylated vitamers, i.e. pyridoxine 5'-phosphate and pyridoxamine 5'-phosphate are converted to pyridoxal 5'-phosphate by the catalytic action of pyridoxine/pyrimidine 5'-phosphate oxidases [PMID 17224143] [PMID 7138019]. In addition, a pyridoxal reductase from Arabidopsis has been purified that catalyzes the NADPH-dependent reduction of pyridoxal to pyridoxine [PMID 21533842]. Hence, it appears that plants, with the vitamin B6 salvage pathway, maintain pools of the various vitamers and possess the ability to generate and recycle non-phosphorylated and phosphorylated forms which upon demand generate the active vitamin B6 pyridoxal 5'-phosphate.

Reaction steps:
1. pyridoxine 5'-phosphate + H2O => pyridoxine + phosphate (EC 3.1.3.74; RXN-14181; location: periplasm (sensu Gram-negative Bacteria))
   enzyme: pyridoxal phosphatase, encoded by Zm00032ab012620, Zm00032ab038410, Zm00032ab056420, Zm00032ab065820, Zm00032ab247830, Zm00032ab343570, Zm00032ab358310, Zm00032ab378350, Zm00032ab414670
   follows step 2
2. ATP + pyridoxine => H+ + ADP + pyridoxine 5'-phosphate (EC 2.7.1.35; PNKIN-RXN)
   enzyme: pyridoxal kinase, encoded by Zm00032ab139440
   follows step 3, 4
3. dioxygen + pyridoxine 5'-phosphate => hydrogen peroxide + pyridoxal 5'-phosphate (EC 1.4.3.5; PNPOXI-RXN)
   enzyme: pyridoxal 5'-phosphate synthase, encoded by Zm00032ab001240, Zm00032ab028660
   follows step 4, 5
4. H+ + NADPH + pyridoxal <=> NADP+ + pyridoxine (EC 1.1.1.65; PYRIDOXINE-4-DEHYDROGENASE-RXN)
   enzyme: pyridoxine 4-dehydrogenase, encoded by Zm00032ab080740, Zm00032ab099460, Zm00032ab120730, Zm00032ab227630
   follows step 5
5. pyridoxal + ATP => pyridoxal 5'-phosphate + H+ + ADP (EC 2.7.1.35; PYRIDOXKIN-RXN)
   no enzyme is linked to this step in the database
   follows step 9, 3
6. pyridoxamine 5'-phosphate + H2O => pyridoxamine + phosphate (EC 3.1.3.74; RXN-14046)
   no enzyme is linked to this step in the database
   follows step 8, 7
7. ATP + pyridoxamine => H+ + ADP + pyridoxamine 5'-phosphate (EC 2.7.1.35; PYRAMKIN-RXN)
   no enzyme is linked to this step in the database
   follows step 8
8. dioxygen + H2O + pyridoxamine 5'-phosphate => ammonium + hydrogen peroxide + pyridoxal 5'-phosphate (EC 1.4.3.5; PMPOXI-RXN)
   no enzyme is linked to this step in the database
   follows step 6
9. pyridoxal 5'-phosphate + H2O => pyridoxal + phosphate (EC 3.1.3.74; 3.1.3.74-RXN; location: periplasm (sensu Gram-negative Bacteria), cytosol)
   no enzyme is linked to this step in the database
   follows step 5, 3

Genes (16): Zm00032ab012620, Zm00032ab038410, Zm00032ab056420, Zm00032ab065820, Zm00032ab247830, Zm00032ab343570, Zm00032ab358310, Zm00032ab378350, Zm00032ab414670, Zm00032ab139440, Zm00032ab001240, Zm00032ab028660, Zm00032ab080740, Zm00032ab099460, Zm00032ab120730, Zm00032ab227630
